A KEGG organism pathway
Organism: Microbacterium aurugineum (Prokaryotes > Bacteria > Actinomycetota > Microbacterium)
Genes are placed on KEGG's reference pathway by orthology. The organism may not use every step.

## Genes
fliE (KV397_12515): (GenBank) flagellar hook-basal body complex protein FliE [K02408]
fliF (KV397_12520): (GenBank) flagellar M-ring protein FliF [K02409]
fliG (KV397_12525): (GenBank) flagellar motor switch protein FliG [K02410]
KV397_12530: hypothetical protein [K02411]
KV397_12535: FliI/YscN family ATPase [K02412; EC 7.4.2.8]
KV397_12540: hypothetical protein [K02413]
KV397_12545: flagellar hook-length control protein FliK [K02414]
KV397_12645: flagellar motor switch protein FliM [K02416]
fliN (KV397_12650): (GenBank) flagellar motor switch protein FliN [K02417]
fliO (KV397_12655): (GenBank) flagellar biosynthetic protein FliO [K02418]
fliP (KV397_12660): (GenBank) flagellar type III secretion system pore protein FliP [K02419]
fliQ (KV397_12665): (GenBank) flagellar biosynthesis protein FliQ [K02420]
KV397_12670: flagellar biosynthetic protein FliR [K02421]
KV397_12680: flagellar biosynthesis protein FlhA [K02400]
KV397_12675: EscU/YscU/HrcU family type III secretion system export apparatus switch protein [K02401]
flgB (KV397_12505): (GenBank) flagellar basal body rod protein FlgB [K02387]
KV397_12510: flagellar basal body protein [K02388]
KV397_12550: flagellar hook capping protein [K02389]
KV397_12555: flagellar hook protein FlgE [K02390]
flgK (KV397_12470): (GenBank) flagellar hook-associated protein FlgK [K02396]
flgL (KV397_12465): (GenBank) flagellar hook-associated protein FlgL [K02397]
KV397_12485: flagellin [K02406]
fliD (KV397_12490): (GenBank) flagellar filament capping protein FliD [K02407]
fliS (KV397_12495): (GenBank) flagellar export chaperone FliS [K02422]
KV397_12635: MotA/TolQ/ExbB proton channel family protein [K02556]
KV397_12640: flagellar motor protein MotB [K02557]
KV397_03885: amino acid ABC transporter substrate-binding protein [K02424]
KV397_07520: RNA polymerase sigma factor [K03086]
KV397_12480: sigma-70 family RNA polymerase sigma factor [K02405]

The pathway described above: Flagellar assembly - Microbacterium aurugineum
KEGG pathway maug02040
Class: Cellular Processes > Cell motility
